(S)-allantoin degradation in Chromatocurvus halotolerans

Class: Nitrogen metabolism. Proteins placed by automatic annotation (unreviewed entries).

Sub-pathway: (S)-ureidoglycolate from allantoate (aminidohydrolase route)
Step 1 of 1: allantoicase (EC 3.5.3.4). Genes: alc (EV688_10155, A0A4R2KYM2)
  allantoate + H2O = (S)-ureidoglycolate + urea [RHEA:11016]
